# SSTR1
Organism: Pan troglodytes

Ligands in cell-cell communication lists:
1. CORT: listed by ConnectomeDB2025; inferred from the human pair; PMID 9125122, 9650799
2. SST: listed by ConnectomeDB2025; inferred from the human pair; PMID 1346068